UTP and CTP dephosphorylation I

Organism: Lactuca sativa
Source: LettuceCyc enzyme list, placed on PMN pathways by enzyme name (computationally predicted pathway/genome database)

Reaction steps:
1. 2 H2O + UTP => 2 H+ + 2 phosphate + UMP (EC 3.6.1.5; RXN-12199)
   no enzyme is linked to this step in the database
2. UMP + H2O => uridine + phosphate (EC 3.1.3.5; RXN-14025)
   no enzyme is linked to this step in the database
3. 2 H2O + CTP => 2 H+ + 2 phosphate + CMP (EC 3.6.1.5; RXN-12200)
   no enzyme is linked to this step in the database
4. CMP + H2O => cytidine + phosphate (EC 3.1.3.91, 3.1.3.5; RXN-14026)
   enzyme: CMP phosphatase, encoded by LSAT_1_V5_GN_8_21800
5. ATP + UTP + L-glutamine + H2O => 2 H+ + ADP + phosphate + CTP + L-glutamate (EC 6.3.4.2; CTPSYN-RXN)
   enzyme: CTP synthetase, encoded by LSAT_1_V5_GN_4_87481, LSAT_1_V5_GN_5_171580, LSAT_1_V5_GN_6_57460, LSAT_1_V5_GN_6_45900, LSAT_1_V5_GN_3_103521, LSAT_1_V5_GN_3_140860, LSAT_1_V5_GN_3_122221, LSAT_1_V5_GN_3_86380, LSAT_1_V5_GN_2_59481

Genes (10): LSAT_1_V5_GN_8_21800, LSAT_1_V5_GN_4_87481, LSAT_1_V5_GN_5_171580, LSAT_1_V5_GN_6_57460, LSAT_1_V5_GN_6_45900, LSAT_1_V5_GN_3_103521, LSAT_1_V5_GN_3_140860, LSAT_1_V5_GN_3_122221, LSAT_1_V5_GN_3_86380, LSAT_1_V5_GN_2_59481

Identifier: PWY-7185
Synonyms: pyrimidine nucleotides dephosphorylation
Pathway class: UTP and CTP Dephosphorylation
Linked pathways: UTP -> superpathway of pyrimidine ribonucleotides de novo biosynthesis
Evidence in the reference record: computational

Summary (from the reference record of this pathway):
General Background The de novo pathway of pyrimidine nucleotide synthesis produces only the uridine ribonucleotide UMP. All other ribo- and deoxyribonucleotides have to be derived from that nucleotide. Neither UMP nor UDP can be directly converted to CMP or CDP, respectively. The only uridine-based nucleotide that can be converted to a cytidine-based nucleotide is the triphosphate form UTP. Thus the conversion of uridine-based nucleotides to cytidine-based nucleotides involves the phosphorylation of the de novo-synthesized UMP to UTP and its conversion to CTP (see UTP and CTP de novo biosynthesis). Since the mono- and diphosphate forms are essential for protein and lipid glycosylation reactions (for example, in compounds such as CDP-glycerol and CMP-3-deoxy-β-D-manno-octulosonate), nucleotide triphosphates need to be dephosphorylated to the mono- and diphosphate forms. There are many enzymes that catalyze phosphorylation, dephosphorylation, and amination of pyrimidine nucleotides, and these enzymes are often restricted to specific taxonomic groups. Thus, several pathway variants exist in MetaCyc to describe these transformations. About This Pathway This pathway is predicted to occur only in eukaryotes and thermophilic bacteria and archaea, since one of its key enzymes, EC 3.6.1.15, nucleoside-triphosphatase, is not present in mesophilic bacteria (note that in this pathway display, the reactions of this enzyme are actually labeled as [EC 3.6.1.5]). This enzyme removes the terminal phosphate group from nucleoside triphosphates, generating the corresponding diphophates. Even though the enzymes EC 6.3.4.2, CTP synthase (glutamine hydrolysing), CTP synthase, and EC 3.1.3.5, 5′-nucleotidase, 5′-nucleotidase, have not been studied in plants at this time, they are predicted to function in them [PMID 16669783].
